Organism: Mus musculus (translated from human by orthology)
Evidence: text mining, prediction, high-throughput screens or automatic expansion of pathway diagrams; not curated as such by hand

Text-mined or predicted regulation:
1. Pitx2 (Pituitary homeobox 2) induces transcription of [this gene product] [ExTRI; PMID 17975019]
2. Transcription factors without a cited paper, each regulates transcription of [this gene product]: Cebpa, E2f1, E2f4, Ets1, Fos, Foxa1, Gata3, Hnf4a, Sox2, Stat1, Tfap2c [PAZAR, DoRothEA confidence D]; Hhex, Zfx [ReMap, DoRothEA confidence D]; Usf1 [ENCODE-proximal]

Target: Galt
Identifier: A2AMS3